Pathway: Starch and sucrose metabolism - Morganella morganii
KEGG pathway mmk00500
Organism: Morganella morganii (Prokaryotes > Bacteria > Enterobacteria > Morganella)
The steps and any description are KEGG's general ones. This genome's genes are matched to them by orthology.
Class: Metabolism > Carbohydrate metabolism

[Reactions]
- D-Glucose 1-phosphate => UDP-glucose. UTP + D-Glucose 1-phosphate <=> Diphosphate + UDP-glucose (R00289, EC 2.7.7.9). Catalysed by UTP--glucose-1-phosphate uridylyltransferase: MU9_2320.
- D-Glucose 1-phosphate <=> D-Glucose 6-phosphate (R08639, EC 5.4.2.2). Catalysed by phosphoglucomutase: MU9_1375.
- D-Glucose 6-phosphate <=> D-Fructose 6-phosphate (R00771, EC 5.3.1.9). Catalysed by glucose-6-phosphate isomerase: MU9_724.
- alpha,alpha-Trehalose => alpha,alpha'-Trehalose 6-phosphate. alpha,alpha-Trehalose + Protein N(pi)-phospho-L-histidine <=> alpha,alpha'-Trehalose 6-phosphate + Protein histidine (R02780, EC 2.7.1.201). Catalysed by sugar PTS system EIIA component: MU9_2873.
- Maltose => Maltose 6'-phosphate. Protein N(pi)-phospho-L-histidine + Maltose <=> Protein histidine + Maltose 6'-phosphate (R04111, EC 2.7.1.208). Catalysed by sugar PTS system EIIA component: MU9_2873; maltose/glucose PTS system EIICB component: MU9_2128, MU9_3150, MU9_3465.
- D-Fructose => D-Fructose 6-phosphate. ATP + D-Fructose <=> ADP + D-Fructose 6-phosphate (R00760, EC 2.7.1.4). Catalysed by fructokinase: MU9_3280.
